# Pantothenate and CoA biosynthesis - Rossellomorea aquimaris
KEGG pathway raz00770
Organism: Rossellomorea aquimaris (Prokaryotes > Bacteria > Bacilli > Rossellomorea)
The steps and any description are KEGG's general ones. This genome's genes are matched to them by orthology.
Class: Metabolism > Metabolism of cofactors and vitamins

Pantothenate biosynthesis, valine/L-aspartate => pantothenate (module M00119, complete in this genome):
1) L-Valine <=> 3-Methyl-2-oxobutanoic acid. L-Valine + 2-Oxoglutarate <=> 3-Methyl-2-oxobutanoic acid + L-Glutamate (R01214, EC 2.6.1.42). Catalysed by branched-chain amino acid aminotransferase: ilvE (U9J35_02385).
2) 3-Methyl-2-oxobutanoic acid => 2-Dehydropantoate. 5,10-Methylenetetrahydrofolate + 3-Methyl-2-oxobutanoic acid + H2O <=> Tetrahydrofolate + 2-Dehydropantoate (R01226, EC 2.1.2.11). Catalysed by 3-methyl-2-oxobutanoate hydroxymethyltransferase: panB (U9J35_14085).
3) 2-Dehydropantoate <=> (R)-Pantoate. (R)-Pantoate + NADP+ <=> 2-Dehydropantoate + NADPH + H+ (R02472, EC 1.1.1.169). Catalysed by 2-dehydropantoate 2-reductase: U9J35_06190, U9J35_09370.
4) New starting compound: L-Aspartate => beta-Alanine. L-Aspartate <=> beta-Alanine + CO2 (R00489, EC 4.1.1.11). Catalysed by aspartate 1-decarboxylase: panD (U9J35_14075).
5) (R)-Pantoate + beta-Alanine => Pantothenate. ATP + (R)-Pantoate + beta-Alanine <=> AMP + Diphosphate + Pantothenate (R02473, EC 6.3.2.1). Catalysed by pantoate--beta-alanine ligase: panC (U9J35_14080).

Coenzyme A biosynthesis, pantothenate => CoA (module M00120, complete in this genome):
1) Pantothenate => D-4'-Phosphopantothenate. ATP + Pantothenate <=> ADP + D-4'-Phosphopantothenate (R03018, EC 2.7.1.33). Catalysed by type III pantothenate kinase: U9J35_00440; type II pantothenate kinase: coaW (U9J35_10680).
2) D-4'-Phosphopantothenate => (R)-4'-Phosphopantothenoyl-L-cysteine. CTP + D-4'-Phosphopantothenate + L-Cysteine <=> CMP + Diphosphate + (R)-4'-Phosphopantothenoyl-L-cysteine (R04231, EC 6.3.2.5). Catalysed by phosphopantothenoylcysteine decarboxylase / phosphopantothenate---cysteine ligase: coaBC (U9J35_09615).
3) (R)-4'-Phosphopantothenoyl-L-cysteine => Pantetheine 4'-phosphate. (R)-4'-Phosphopantothenoyl-L-cysteine <=> Pantetheine 4'-phosphate + CO2 (R03269, EC 4.1.1.36). Catalysed by phosphopantothenoylcysteine decarboxylase / phosphopantothenate---cysteine ligase: coaBC.
4) Pantetheine 4'-phosphate <=> Dephospho-CoA. ATP + Pantetheine 4'-phosphate <=> Diphosphate + Dephospho-CoA (R03035, EC 2.7.7.3). Catalysed by pantetheine-phosphate adenylyltransferase: coaD (U9J35_09305).
5) Dephospho-CoA => CoA. ATP + Dephospho-CoA <=> ADP + CoA (R00130, EC 2.7.1.24). Catalysed by dephospho-CoA kinase: coaE (U9J35_16635).

Pyrimidine degradation, uracil => beta-alanine, thymine => 3-aminoisobutanoate (module M00046, complete in this genome):
1) Uracil <=> 5,6-Dihydrouracil. 5,6-Dihydrouracil + NAD+ <=> Uracil + NADH + H+ (R00977, EC 1.3.1.1). Catalysed by dihydropyrimidine dehydrogenase (NAD+) subunit PreT: U9J35_10425; dihydropyrimidine dehydrogenase (NAD+) subunit PreA: preA (U9J35_10430).
2) 5,6-Dihydrouracil => 3-Ureidopropionate. 5,6-Dihydrouracil + H2O <=> 3-Ureidopropionate (R02269, EC 3.5.2.2). Catalysed by dihydropyrimidinase: hydA (U9J35_10435).
3) 3-Ureidopropionate => beta-Alanine. 3-Ureidopropionate + H2O <=> beta-Alanine + CO2 + Ammonia (R00905, EC 3.5.1.6). Catalysed by beta-ureidopropionase: U9J35_10420; beta-ureidopropionase / N-carbamoyl-L-amino-acid hydrolase: U9J35_05505.
4) New starting compound: Thymine => (R)-5,6-Dihydrothymine. (R)-5,6-Dihydrothymine + NAD+ <=> Thymine + NADH + H+ (R11026, EC 1.3.1.1). Catalysed by dihydropyrimidine dehydrogenase (NAD+) subunit PreT: U9J35_10425; dihydropyrimidine dehydrogenase (NAD+) subunit PreA: preA.
5) (R)-5,6-Dihydrothymine => (R)-3-Ureidoisobutyrate. (R)-5,6-Dihydrothymine + H2O <=> (R)-3-Ureidoisobutyrate (R03055, EC 3.5.2.2). Catalysed by dihydropyrimidinase: hydA.
6) (R)-3-Ureidoisobutyrate => (R)-3-Amino-2-methylpropanoate. (R)-3-Ureidoisobutyrate + H2O <=> (R)-3-Amino-2-methylpropanoate + CO2 + Ammonia (R04666, EC 3.5.1.6). Catalysed by beta-ureidopropionase: U9J35_10420; beta-ureidopropionase / N-carbamoyl-L-amino-acid hydrolase: U9J35_05505.

Further reactions:
  3-Aminopropanal => beta-Alanine. 3-Aminopropanal + NAD+ + H2O <=> beta-Alanine + NADH + H+ (R00904, EC 1.2.1.3). Catalysed by aldehyde dehydrogenase (NAD+): U9J35_02275, U9J35_18650.
  CoA + Apo-[acyl-carrier protein] => Acyl-carrier protein + Adenosine 3',5'-bisphosphate. CoA + Apo-[acyl-carrier protein] <=> Adenosine 3',5'-bisphosphate + Acyl-carrier protein (R01625, EC 2.7.8.7). Catalysed by holo-[acyl-carrier protein] synthase: acpS (U9J35_01310).
  Pyruvate => (S)-2-Acetolactate. (S)-2-Acetolactate + CO2 <=> 2 Pyruvate (R00226, EC 2.2.1.6). Catalysed by acetolactate synthase I/II/III large subunit: ilvB (U9J35_02395); acetolactate synthase I/III small subunit: ilvN (U9J35_02400).
  (S)-2-Acetolactate => (R)-2,3-Dihydroxy-3-methylbutanoate. (R)-2,3-Dihydroxy-3-methylbutanoate + NADP+ <=> (S)-2-Acetolactate + NADPH + H+ (R04439, EC 1.1.1.86). Catalysed by ketol-acid reductoisomerase: ilvC (U9J35_02405).
  (R)-2,3-Dihydroxy-3-methylbutanoate => 3-Methyl-2-oxobutanoic acid. (R)-2,3-Dihydroxy-3-methylbutanoate <=> 3-Methyl-2-oxobutanoic acid + H2O (R04441, EC 4.2.1.9). Catalysed by dihydroxy-acid dehydratase: ilvD (U9J35_02390).
  Pantetheine => Pantetheine 4'-phosphate. ATP + Pantetheine <=> ADP + Pantetheine 4'-phosphate (R02971, EC 2.7.1.33). Catalysed by type III pantothenate kinase: U9J35_00440; type II pantothenate kinase: coaW.
  N-((R)-Pantothenoyl)-L-cysteine => (R)-4'-Phosphopantothenoyl-L-cysteine. ATP + N-((R)-Pantothenoyl)-L-cysteine <=> ADP + (R)-4'-Phosphopantothenoyl-L-cysteine (R04391, EC 2.7.1.33). Catalysed by type III pantothenate kinase: U9J35_00440; type II pantothenate kinase: coaW.

Modules complete in this genome:
  Valine/isoleucine biosynthesis, pyruvate => valine / 2-oxobutanoate => isoleucine (M00019)
  Pyrimidine degradation, uracil => beta-alanine, thymine => 3-aminoisobutanoate (M00046)
  Pantothenate biosynthesis, valine/L-aspartate => pantothenate (M00119)
  Coenzyme A biosynthesis, pantothenate => CoA (M00120)
